Tetrahydrofolate interconversion in Zonotrichia albicollis

Class: One-carbon metabolism. Proteins placed by automatic annotation (unreviewed entries).

Member: glycine hydroxymethyltransferase (EC 2.1.2.1). Genes: SHMT1 (A0A8D2MAE3)
  (6R)-5,10-methylene-5,6,7,8-tetrahydrofolate + glycine + H2O = (6S)-5,6,7,8-tetrahydrofolate + L-serine [RHEA:15481]
Member: methylenetetrahydrofolate reductase (NADPH) (EC 1.5.1.53); methylenetetrahydrofolate reductase [NAD(P)H] (EC 1.5.1.20). Genes: MTHFR (A0A8D2N2G7)
  (6S)-5-methyl-5,6,7,8-tetrahydrofolate + NADP(+) = (6R)-5,10-methylene-5,6,7,8-tetrahydrofolate + NADPH + H(+) [RHEA:19817]
Member: formate--tetrahydrofolate ligase (EC 6.3.4.3). Genes: ENSZALG00000010710.1 (A0A8D2MU44)
  (6S)-5,6,7,8-tetrahydrofolate + formate + ATP = (6R)-10-formyltetrahydrofolate + ADP + phosphate [RHEA:20221]
Member: methenyltetrahydrofolate cyclohydrolase (EC 3.5.4.9); formate--tetrahydrofolate ligase (EC 6.3.4.3). Genes: MTHFD1 (A0A8D2MMG4)
  (6R)-5,10-methenyltetrahydrofolate + H2O = (6R)-10-formyltetrahydrofolate + H(+) [RHEA:23700]
  (6S)-5,6,7,8-tetrahydrofolate + formate + ATP = (6R)-10-formyltetrahydrofolate + ADP + phosphate [RHEA:20221]
